Organism: Devosia marina. Proteins placed by automatic annotation (unreviewed entries).

Sub-pathway: N-formimidoyl-L-glutamate from L-histidine
Step 2 of 3: urocanate hydratase (EC 4.2.1.49). Genes: GO014_02380 (A0A7X3K2U0)
  4-imidazolone-5-propanoate = trans-urocanate + H2O [RHEA:13101]

Pathway: L-histidine degradation into L-glutamate (amino-acid degradation) in Devosia marina.
